CRISPR-Cas system in Miniimonas S16

Genome GCF_003074035.1 (Actinomycetota); 7 of 46 orthologous groups present.

- Cas3, CRISPR-Cas type I system-associated endonuclease/helicase Cas3 (COG1203): DCS86_RS10285 (WP_108718911.1, 967 aa)
- Cas1, CRISPR-Cas system-associated integrase Cas1 (COG1518): DCS86_RS10315 (WP_108718916.1, 320 aa)
- Cas5, CRISPR/Cas system-associated protein Cas5, RAMP superfamily (COG1688): DCS86_RS10305 (WP_159096504.1, 259 aa)
- Csa3, CRISPR-associated protein Csa3, CARF domain (COG3415): DCS86_RS13940 (WP_108719510.1, 328 aa)
- Cas6e, CRISPR-Cas system endoribonuclease Cas6e, RAMP superfamily (COG5934): DCS86_RS10300 (WP_108718913.1, 386 aa)
- Cas8e, CRISPR-Cas system type I-E effector complex large subunit Cas8e (COG5942): DCS86_RS10290 (WP_159096502.1, 552 aa)
- Cse2gr11, CRISPR-Cas system type I-E effector complex small subunit Cse2 (COG5949): DCS86_RS10295 (WP_159096503.1, 239 aa)
Not found in this genome: Csm5 (COG1332), Cmr4 (COG1336), Csm3 (COG1337), Cas2 (COG1343), Cas10 (COG1353), Cmr1 (COG1367), Csm2 (COG1421), Cas4 (COG1468), Csx1 (COG1517), Csm4 (COG1567), Cas6 (COG1583), Cmr6 (COG1604), Cmr3 (COG1769), Cas7 (COG1857), Cas3 (COG2254), Cmr5 (COG3337), Cas9 (COG3513), Cas7 (COG3649), Csm6 (COG4006), Cas4 (COG4343), Cas6a (COG5551), Cas10d (COG5930), Cas12a (COG5931), Cas3f (COG5932), Cas5f (COG5933), Cas6f (COG5935), Cas7f (COG5936), Cas8a4 (COG5937), Cas8b1 (COG5938), Cas8b2 (COG5939), Cas8b3 (COG5940), Cas8c (COG5941), Cas8f (COG5943), Cas8g1 (COG5944), Csb1gr7 (COG5945), Csb5gr5 (COG5946), Csc1gr5 (COG5947), Csc2gr7 (COG5948), Csx10gr5 (COG5950)
